One subsystem of 52773.3 (emmamglass/PATHGENN), a genome-scale metabolic model of Schaalia meyeri: 14 reactions and 14 genes.
The model file names no subsystems; reactions are grouped by the subsystem or pathway that their identifiers have in BiGG, VMH, KEGG or MetaCyc, so a group may be only a fragment of its pathway.
Identifiers like lagg:B0E33_10030 are KEGG genes, often of other species, which seem to stand in for this genome's matching genes.

reaction | equation | compartment | EC | gene rule | PMID
4-Guanidinobutanamide amidohydrolase | 4-Guanidinobutanamide + H2O → 4-Guanidinobutanoate + NH3 | cytosol | 3.5.1.4 | lagg:B0E33_10030 | -
L-erythro-4-Hydroxyglutamate:2-oxoglutarate aminotransferase | (2S,4R)-2-amino-4-hydroxypentanedioate + 2-Oxoglutarate ⇌ (2R)-2-hydroxy-4-oxopentanedioate + L-Glutamate | cytosol | 2.6.1.1, 2.6.1.23 | amy:ADJ76_06035 | -
Amino-Acid N-Acetyltransferase | Acetyl-CoA + L-Glutamate → N-Acetyl-L-glutamate + CoA + H+ | cytosol | 2.3.1.1 | kra:Krad_1137 or cga:Celgi_2410 or cfi:Celf_2750 | -
ATP-L-glutamate 5-phosphotransferase | ATP + L-Glutamate ⇌ ADP + L-Glutamyl 5-phosphate | cytosol | 2.7.2.11 | amy:ADJ76_02305 | -
Glutamate-5-Semialdehyde Dehydrogenase, Glyoxysome | L-Glutamyl 5-phosphate + NADPH + H+ → L-Glutamate5-semialdehyde + NADP + Phosphate | cytosol | 1.2.1.41 | amy:ADJ76_02310 | -
Acetyl-Coa:Putrescine N-Acetyltransferase | Putrescine + Acetyl-CoA → N-Acetylputrescine + CoA + H+ | cytosol | 2.3.1.57 | kol:Kole_0850 | -
rxn05124 | gamma-L-Glutamylputrescine + H2O + O2 → gamma-glutamyl-gamma-butyraldehyde + NH3 + H2O2 | cytosol | 1.4.3.-, 1.4.3.M3 | bac:BamMC406_5161 | -
HPROa | trans-4-Hydroxy-L-proline + NAD ⇌ 3-Hydroxy-L-1-pyrroline-5-carboxylate + NADH + 2 H+ | cytosol | 1.5.1.2 | amy:ADJ76_04375 or aka:TKWG_11425 | -
L-hydroxyproline dehydrogenase (NADP) | NADP + trans-4-Hydroxy-L-proline ⇌ NADPH + 2 H+ + 3-Hydroxy-L-1-pyrroline-5-carboxylate | cytosol | 1.5.1.2 | amy:ADJ76_04375 or aka:TKWG_11425 | -
L-Ornithine Ammonia-Lyase (Cyclizing; L-Proline-Forming) | Ornithine → L-Proline + NH3 | cytosol | 4.3.1.12 | car:cauri_1343 | -
1-pyrroline-5-carboxylate reductase | L-Proline + NADP ⇌ 1-Pyrroline-5-carboxylate + NADPH + 2 H+ | cytosol | 1.5.1.2 | amy:ADJ76_04375 or aka:TKWG_11425 | -
1-pyrroline-5-carboxylate reductase | NAD + L-Proline ⇌ NADH + 2 H+ + 1-Pyrroline-5-carboxylate | cytosol | 1.5.1.2 | amy:ADJ76_04375 or aka:TKWG_11425 | -
Proline Racemase | L-Proline → D-Proline | cytosol | 5.1.1.4 | hdi:HDIA_0807 | -
Carbamoyl-phosphate:L-ornithine carbamoyltransferase | Ornithine + Carbamoylphosphate → Phosphate + H+ + Citrulline | cytosol | 2.1.3.3 | amy:ADJ76_04400 | -

Genes: amy:ADJ76_02310, lagg:B0E33_10030, kra:Krad_1137, cga:Celgi_2410, cfi:Celf_2750, amy:ADJ76_06035, amy:ADJ76_02305, kol:Kole_0850, bac:BamMC406_5161, amy:ADJ76_04375, aka:TKWG_11425, hdi:HDIA_0807, car:cauri_1343, amy:ADJ76_04400

Subsystem: Arginine and proline metabolism